One subsystem of Photobacterium_phosphoreum_S19_bc15__testmultiplegenomes.RAST.fbamodel (TheMEMOLab/SalmonMicrobialGenomeAtlas_SMGA), a genome-scale metabolic model of Photobacterium phosphoreum: 35 reactions and 23 genes.
The model file names no subsystems; reactions are grouped by the subsystem or pathway that their identifiers have in BiGG, VMH, KEGG or MetaCyc, so a group may be only a fragment of its pathway.

1. (3R)-3-Hydroxybutanoyl-[acyl-carrier-protein] hydro-lyase, EC 2.3.1.85, 2.3.1.86, 4.2.1.58
   (R)-3-Hydroxyoctanoyl-[acyl-carrier protein] <=> H2O + (2E)-Octenoyl-[acp]  (cytosol_0)
   Genes: Photobacterium_phosphoreum_S19_bc15__testmultiplegenomes.RAST.CDS.940 or Photobacterium_phosphoreum_S19_bc15__testmultiplegenomes.RAST.CDS.1924

2. Octanoyl acyl carrier protein malonyl CoA C acyltransferasedecarboxylating oxoacyl and enoyl reducing, EC 1.3.1.9, 2.3.1.86
   NADH + H+ + (2E)-Octenoyl-[acp] => NAD + Octanoyl-ACP  (cytosol_0)
   Genes: Photobacterium_phosphoreum_S19_bc15__testmultiplegenomes.RAST.CDS.2322

3. Octanoyl acyl carrier protein malonyl acyl carrier protein C acyltransferase decarboxylating, EC 2.3.1.179, 2.3.1.180, 2.3.1.41
   Octanoyl-ACP + Malonyl-acyl-carrierprotein- => CO2 + 3-oxodecanoyl-acp + ACP  (cytosol_0)
   Genes: Photobacterium_phosphoreum_S19_bc15__testmultiplegenomes.RAST.CDS.1147 or (Photobacterium_phosphoreum_S19_bc15__testmultiplegenomes.RAST.CDS.3055 or Photobacterium_phosphoreum_S19_bc15__testmultiplegenomes.RAST.CDS.1337) or Photobacterium_phosphoreum_S19_bc15__testmultiplegenomes.RAST.CDS.3539 or Photobacterium_phosphoreum_S19_bc15__testmultiplegenomes.RAST.CDS.3552

4. (3R)-3-Hydroxydecanoyl-[acyl-carrier-protein]:NADP+ oxidoreductase, EC 1.1.1.100, 2.3.1.85, 2.3.1.86
   NADP + (R)-3-Hydroxydecanoyl-[acyl-carrier protein] <=> NADPH + H+ + 3-oxodecanoyl-acp  (cytosol_0)
   Genes: Photobacterium_phosphoreum_S19_bc15__testmultiplegenomes.RAST.CDS.3537 or Photobacterium_phosphoreum_S19_bc15__testmultiplegenomes.RAST.CDS.1335

5. Acyl carrier protein acetyltransferase
   CoA + H+ + hexadecanoyl-acp <=> Palmitoyl-CoA + ACP  (cytosol_0)
   Genes: Photobacterium_phosphoreum_S19_bc15__testmultiplegenomes.RAST.CDS.1334

6. Malonyl CoA acyl carrier protein S malonyltransferase, EC 2.3.1.39, 2.3.1.85, 2.3.1.86
   H+ + Malonyl-CoA + ACP <=> CoA + Malonyl-acyl-carrierprotein-  (cytosol_0)
   Genes: (Photobacterium_phosphoreum_S19_bc15__testmultiplegenomes.RAST.CDS.1336 or Photobacterium_phosphoreum_S19_bc15__testmultiplegenomes.RAST.CDS.3548 or Photobacterium_phosphoreum_S19_bc15__testmultiplegenomes.RAST.CDS.3549) or Photobacterium_phosphoreum_S19_bc15__testmultiplegenomes.RAST.CDS.1334

7. butyryl acyl carrier protein malonyl acyl carrier protein C acyltransferase decarboxylating, EC 2.3.1.179, 2.3.1.180, 2.3.1.41
   Butyryl-ACP + Malonyl-acyl-carrierprotein- => CO2 + 3-Oxohexanoyl-[acp] + ACP  (cytosol_0)
   Genes: Photobacterium_phosphoreum_S19_bc15__testmultiplegenomes.RAST.CDS.1147 or (Photobacterium_phosphoreum_S19_bc15__testmultiplegenomes.RAST.CDS.3535 or Photobacterium_phosphoreum_S19_bc15__testmultiplegenomes.RAST.CDS.3536) or (Photobacterium_phosphoreum_S19_bc15__testmultiplegenomes.RAST.CDS.3055 or Photobacterium_phosphoreum_S19_bc15__testmultiplegenomes.RAST.CDS.1337) or Photobacterium_phosphoreum_S19_bc15__testmultiplegenomes.RAST.CDS.3539 or Photobacterium_phosphoreum_S19_bc15__testmultiplegenomes.RAST.CDS.3552

8. (3R)-3-Hydroxyhexanoyl-[acyl-carrier-protein]:NADP+ oxidoreductase, EC 1.1.1.100, 2.3.1.85, 2.3.1.86
   NADP + D-3-Hydroxyhexanoyl-[acp] <=> NADPH + 3-Oxohexanoyl-[acp]  (cytosol_0)
   Genes: Photobacterium_phosphoreum_S19_bc15__testmultiplegenomes.RAST.CDS.3537 or Photobacterium_phosphoreum_S19_bc15__testmultiplegenomes.RAST.CDS.1335

9. acetyl-CoA:[acyl-carrier-protein] S-acetyltransferase, EC 2.3.1.179, 2.3.1.180, 2.3.1.38
   Acetyl-CoA + ACP <=> CoA + Acetyl-ACP  (cytosol_0)
   Genes: Photobacterium_phosphoreum_S19_bc15__testmultiplegenomes.RAST.CDS.3548 or Photobacterium_phosphoreum_S19_bc15__testmultiplegenomes.RAST.CDS.3549 or Photobacterium_phosphoreum_S19_bc15__testmultiplegenomes.RAST.CDS.1336

10. Acyl acyl carrier protein malonyl acyl carrier protein C acyltransferase decarboxylating, EC 2.3.1.179, 2.3.1.180, 2.3.1.41
   Malonyl-acyl-carrierprotein- + Acetyl-ACP => CO2 + Acetoacetyl-ACP + ACP  (cytosol_0)
   Genes: Photobacterium_phosphoreum_S19_bc15__testmultiplegenomes.RAST.CDS.1147 or (Photobacterium_phosphoreum_S19_bc15__testmultiplegenomes.RAST.CDS.3536 or Photobacterium_phosphoreum_S19_bc15__testmultiplegenomes.RAST.CDS.3535) or (Photobacterium_phosphoreum_S19_bc15__testmultiplegenomes.RAST.CDS.3055 or Photobacterium_phosphoreum_S19_bc15__testmultiplegenomes.RAST.CDS.1337) or Photobacterium_phosphoreum_S19_bc15__testmultiplegenomes.RAST.CDS.3539 or Photobacterium_phosphoreum_S19_bc15__testmultiplegenomes.RAST.CDS.3552

11. (3R)-3-Hydroxybutanoyl-[acyl-carrier protein]:NADP+ oxidoreductase, EC 1.1.1.100, 2.3.1.85, 2.3.1.86
   NADP + (R)-3-Hydroxybutanoyl-[acyl-carrier protein] <=> NADPH + Acetoacetyl-ACP  (cytosol_0)
   Genes: Photobacterium_phosphoreum_S19_bc15__testmultiplegenomes.RAST.CDS.3537 or Photobacterium_phosphoreum_S19_bc15__testmultiplegenomes.RAST.CDS.1335

12. hexanoyl acyl carrier protein malonyl acyl carrier protein C acyltransferase decarboxylating, EC 2.3.1.179, 2.3.1.180, 2.3.1.41
   H+ + Hexanoyl-ACP + Malonyl-acyl-carrierprotein- => CO2 + 3-oxooctanoyl-acp + ACP  (cytosol_0)
   Genes: Photobacterium_phosphoreum_S19_bc15__testmultiplegenomes.RAST.CDS.1147 or (Photobacterium_phosphoreum_S19_bc15__testmultiplegenomes.RAST.CDS.3536 or Photobacterium_phosphoreum_S19_bc15__testmultiplegenomes.RAST.CDS.3535) or (Photobacterium_phosphoreum_S19_bc15__testmultiplegenomes.RAST.CDS.1337 or Photobacterium_phosphoreum_S19_bc15__testmultiplegenomes.RAST.CDS.3055) or Photobacterium_phosphoreum_S19_bc15__testmultiplegenomes.RAST.CDS.3539 or Photobacterium_phosphoreum_S19_bc15__testmultiplegenomes.RAST.CDS.3552

13. (3R)-3-Hydroxyoctanoyl-[acyl-carrier-protein]:NADP+ oxidoreductase, EC 1.1.1.100, 2.3.1.85, 2.3.1.86
   NADP + (R)-3-Hydroxyoctanoyl-[acyl-carrier protein] <=> NADPH + H+ + 3-oxooctanoyl-acp  (cytosol_0)
   Genes: Photobacterium_phosphoreum_S19_bc15__testmultiplegenomes.RAST.CDS.3537 or Photobacterium_phosphoreum_S19_bc15__testmultiplegenomes.RAST.CDS.1335

14. FabH, EC 2.3.1.180
   Acetyl-CoA + Malonyl-acyl-carrierprotein- => CoA + CO2 + Acetoacetyl-ACP  (cytosol_0)
   Genes: Photobacterium_phosphoreum_S19_bc15__testmultiplegenomes.RAST.CDS.1333

15. Decanoyl acyl carrier protein malonyl acyl carrier protein C acyltransferase decarboxylating, EC 2.3.1.179, 2.3.1.180, 2.3.1.41
   Decanoyl-ACP + Malonyl-acyl-carrierprotein- => CO2 + 3-oxododecanoyl-acp + ACP  (cytosol_0)
   Genes: Photobacterium_phosphoreum_S19_bc15__testmultiplegenomes.RAST.CDS.1147 or (Photobacterium_phosphoreum_S19_bc15__testmultiplegenomes.RAST.CDS.1337 or Photobacterium_phosphoreum_S19_bc15__testmultiplegenomes.RAST.CDS.3055) or Photobacterium_phosphoreum_S19_bc15__testmultiplegenomes.RAST.CDS.3539 or Photobacterium_phosphoreum_S19_bc15__testmultiplegenomes.RAST.CDS.3552

16. (3R)-3-Hydroxydodecanoyl-[acyl-carrier-protein]:NADP+ oxidoreductase, EC 1.1.1.100, 2.3.1.85, 2.3.1.86
   NADP + D-3-Hydroxydodecanoyl-[acp] <=> NADPH + 3-oxododecanoyl-acp  (cytosol_0)
   Genes: Photobacterium_phosphoreum_S19_bc15__testmultiplegenomes.RAST.CDS.1335

17. dodecanoyl acyl carrier protein malonyl acyl carrier protein C acyltransferase decarboxylating, EC 2.3.1.179, 2.3.1.180, 2.3.1.41
   Dodecanoyl-ACP + Malonyl-acyl-carrierprotein- => CO2 + 3-oxotetradecanoyl-acp + ACP  (cytosol_0)
   Genes: Photobacterium_phosphoreum_S19_bc15__testmultiplegenomes.RAST.CDS.1147 or (Photobacterium_phosphoreum_S19_bc15__testmultiplegenomes.RAST.CDS.3055 or Photobacterium_phosphoreum_S19_bc15__testmultiplegenomes.RAST.CDS.1337) or Photobacterium_phosphoreum_S19_bc15__testmultiplegenomes.RAST.CDS.3539 or Photobacterium_phosphoreum_S19_bc15__testmultiplegenomes.RAST.CDS.3552

18. 3R 3 Hydroxytetradecanoyl acyl carrier protein NADP plus oxidoreductase, EC 1.1.1.100, 2.3.1.85, 2.3.1.86
   NADP + HMA <=> NADPH + 3-oxotetradecanoyl-acp  (cytosol_0)
   Genes: Photobacterium_phosphoreum_S19_bc15__testmultiplegenomes.RAST.CDS.1335

19. Tetradecanoyl acyl carrier protein malonyl acyl carrier protein C acyltransferase decarboxylating, EC 2.3.1.179, 2.3.1.180, 2.3.1.41
   Myristoyl-ACP + Malonyl-acyl-carrierprotein- => CO2 + 3-oxohexadecanoyl-acp + ACP  (cytosol_0)
   Genes: Photobacterium_phosphoreum_S19_bc15__testmultiplegenomes.RAST.CDS.1147 or (Photobacterium_phosphoreum_S19_bc15__testmultiplegenomes.RAST.CDS.3535 or Photobacterium_phosphoreum_S19_bc15__testmultiplegenomes.RAST.CDS.3536) or (Photobacterium_phosphoreum_S19_bc15__testmultiplegenomes.RAST.CDS.3055 or Photobacterium_phosphoreum_S19_bc15__testmultiplegenomes.RAST.CDS.1337) or Photobacterium_phosphoreum_S19_bc15__testmultiplegenomes.RAST.CDS.3539 or Photobacterium_phosphoreum_S19_bc15__testmultiplegenomes.RAST.CDS.3552

20. (3R)-3-Hydroxypalmitoyl-[acyl-carrier-protein]:NADP+ oxidoreductase, EC 1.1.1.100, 2.3.1.85, 2.3.1.86
   NADP + R-3-hydroxypalmitoyl-acyl-carrierprotein- <=> NADPH + 3-oxohexadecanoyl-acp  (cytosol_0)
   Genes: Photobacterium_phosphoreum_S19_bc15__testmultiplegenomes.RAST.CDS.3537 or Photobacterium_phosphoreum_S19_bc15__testmultiplegenomes.RAST.CDS.1335

21. (3R)-3-Hydroxybutanoyl-[acyl-carrier-protein] hydro-lyase, EC 4.2.1.58
   (R)-3-Hydroxybutanoyl-[acyl-carrier protein] <=> H2O + But-2-enoyl-[acyl-carrier protein]  (cytosol_0)
   Genes: Photobacterium_phosphoreum_S19_bc15__testmultiplegenomes.RAST.CDS.940 or Photobacterium_phosphoreum_S19_bc15__testmultiplegenomes.RAST.CDS.1924

22. Butyryl acyl carrier protein malonyl CoA C acyltransferasedecarboxylating oxoacyl and enoyl reducing, EC 1.3.1.9, 2.3.1.86
   NADH + 2 H+ + But-2-enoyl-[acyl-carrier protein] => NAD + Butyryl-ACP  (cytosol_0)
   Genes: Photobacterium_phosphoreum_S19_bc15__testmultiplegenomes.RAST.CDS.2322

23. (3R)-3-Hydroxypalmitoyl-[acyl-carrier-protein] hydro-lyase, EC 2.3.1.85, 2.3.1.86, 4.2.1.59
   HMA <=> H2O + (2E)-Tetradecenoyl-[acp]  (cytosol_0)
   Genes: Photobacterium_phosphoreum_S19_bc15__testmultiplegenomes.RAST.CDS.1924

24. Tetradecanoyl acyl carrier protein malonyl CoA C acyltransferasedecarboxylating oxoacyl and enoyl reducing, EC 1.3.1.9, 2.3.1.86
   NADH + 2 H+ + (2E)-Tetradecenoyl-[acp] => NAD + Myristoyl-ACP  (cytosol_0)
   Genes: Photobacterium_phosphoreum_S19_bc15__testmultiplegenomes.RAST.CDS.2322

25. (3R)-3-Hydroxybutanoyl-[acyl-carrier-protein] hydro-lyase, EC 2.3.1.85, 2.3.1.86, 4.2.1.58
   D-3-Hydroxyhexanoyl-[acp] <=> H2O + (2E)-Hexenoyl-[acp]  (cytosol_0)
   Genes: Photobacterium_phosphoreum_S19_bc15__testmultiplegenomes.RAST.CDS.940 or Photobacterium_phosphoreum_S19_bc15__testmultiplegenomes.RAST.CDS.1924

26. Hexanoyl acyl carrier protein malonyl CoA C acyltransferasedecarboxylating oxoacyl and enoyl reducing, EC 1.3.1.9, 2.3.1.86
   NADH + H+ + (2E)-Hexenoyl-[acp] => NAD + Hexanoyl-ACP  (cytosol_0)
   Genes: Photobacterium_phosphoreum_S19_bc15__testmultiplegenomes.RAST.CDS.2322

27. Palmitate:CoA ligase (AMP-forming), EC 6.2.1.3
   ATP + CoA + Palmitate => PPi + AMP + H+ + Palmitoyl-CoA  (cytosol_0)
   Genes: Photobacterium_phosphoreum_S19_bc15__testmultiplegenomes.RAST.CDS.22 or Photobacterium_phosphoreum_S19_bc15__testmultiplegenomes.RAST.CDS.3611 or Photobacterium_phosphoreum_S19_bc15__testmultiplegenomes.RAST.CDS.2466 or Photobacterium_phosphoreum_S19_bc15__testmultiplegenomes.RAST.CDS.2468

28. (3R)-3-Hydroxybutanoyl-[acyl-carrier-protein] hydro-lyase, EC 2.3.1.85, 2.3.1.86, 4.2.1.58
   D-3-Hydroxydodecanoyl-[acp] <=> H2O + (2E)-Dodecenoyl-[acp]  (cytosol_0)
   Genes: Photobacterium_phosphoreum_S19_bc15__testmultiplegenomes.RAST.CDS.940 or Photobacterium_phosphoreum_S19_bc15__testmultiplegenomes.RAST.CDS.1924

29. Dodecanoyl acyl carrier protein malonyl CoA C acyltransferasedecarboxylating oxoacyl and enoyl reducing, EC 1.3.1.9, 2.3.1.86
   NADH + 2 H+ + (2E)-Dodecenoyl-[acp] => NAD + Dodecanoyl-ACP  (cytosol_0)
   Genes: Photobacterium_phosphoreum_S19_bc15__testmultiplegenomes.RAST.CDS.2322

30. Acetyl-CoA:carbon-dioxide ligase (ADP-forming), EC 6.4.1.2
   ATP + Acetyl-CoA + H2CO3 => ADP + Phosphate + H+ + Malonyl-CoA  (cytosol_0)
   Genes: Photobacterium_phosphoreum_S19_bc15__testmultiplegenomes.RAST.CDS.945 or Photobacterium_phosphoreum_S19_bc15__testmultiplegenomes.RAST.CDS.1155

31. (3R)-3-Hydroxypalmitoyl-[acyl-carrier-protein] hydro-lyase, EC 2.3.1.85, 2.3.1.86, 4.2.1.61
   R-3-hydroxypalmitoyl-acyl-carrierprotein- <=> H2O + (2E)-Hexadecenoyl-[acp]  (cytosol_0)
   Genes: Photobacterium_phosphoreum_S19_bc15__testmultiplegenomes.RAST.CDS.940 or Photobacterium_phosphoreum_S19_bc15__testmultiplegenomes.RAST.CDS.1924

32. Hexadecanoyl acyl carrier protein malonyl CoA C acyltransferasedecarboxylating oxoacyl and enoyl reducing, EC 1.3.1.9, 2.3.1.86
   NADH + H+ + (2E)-Hexadecenoyl-[acp] => NAD + hexadecanoyl-acp  (cytosol_0)
   Genes: Photobacterium_phosphoreum_S19_bc15__testmultiplegenomes.RAST.CDS.2322

33. (3R)-3-Hydroxybutanoyl-[acyl-carrier-protein] hydro-lyase, EC 2.3.1.85, 2.3.1.86, 4.2.1.58
   (R)-3-Hydroxydecanoyl-[acyl-carrier protein] <=> H2O + H+ + (2E)-Decenoyl-[acp]  (cytosol_0)
   Genes: Photobacterium_phosphoreum_S19_bc15__testmultiplegenomes.RAST.CDS.1924

34. Decanoyl acyl carrier protein malonyl CoA C acyltransferasedecarboxylating oxoacyl and enoyl reducing, EC 1.3.1.9, 2.3.1.86
   NADH + 2 H+ + (2E)-Decenoyl-[acp] => NAD + Decanoyl-ACP  (cytosol_0)
   Genes: Photobacterium_phosphoreum_S19_bc15__testmultiplegenomes.RAST.CDS.2322

35. decenoyl-[acyl-carrier-protein] delta2-trans-delta3-cis-isomerase, EC 5.3.3.14
   (2E)-Decenoyl-[acp] <=> cis-3-Decenoyl-[acyl-carrier protein]  (cytosol_0)
   Genes: Photobacterium_phosphoreum_S19_bc15__testmultiplegenomes.RAST.CDS.1924 or Photobacterium_phosphoreum_S19_bc15__testmultiplegenomes.RAST.CDS.1924

Genes: Photobacterium_phosphoreum_S19_bc15__testmultiplegenomes.RAST.CDS.940, Photobacterium_phosphoreum_S19_bc15__testmultiplegenomes.RAST.CDS.1924, Photobacterium_phosphoreum_S19_bc15__testmultiplegenomes.RAST.CDS.1147, Photobacterium_phosphoreum_S19_bc15__testmultiplegenomes.RAST.CDS.3535, Photobacterium_phosphoreum_S19_bc15__testmultiplegenomes.RAST.CDS.3536, Photobacterium_phosphoreum_S19_bc15__testmultiplegenomes.RAST.CDS.3055, Photobacterium_phosphoreum_S19_bc15__testmultiplegenomes.RAST.CDS.1337, Photobacterium_phosphoreum_S19_bc15__testmultiplegenomes.RAST.CDS.3539, Photobacterium_phosphoreum_S19_bc15__testmultiplegenomes.RAST.CDS.3552, Photobacterium_phosphoreum_S19_bc15__testmultiplegenomes.RAST.CDS.2322, Photobacterium_phosphoreum_S19_bc15__testmultiplegenomes.RAST.CDS.1333, Photobacterium_phosphoreum_S19_bc15__testmultiplegenomes.RAST.CDS.1334, Photobacterium_phosphoreum_S19_bc15__testmultiplegenomes.RAST.CDS.3537, Photobacterium_phosphoreum_S19_bc15__testmultiplegenomes.RAST.CDS.1335, Photobacterium_phosphoreum_S19_bc15__testmultiplegenomes.RAST.CDS.1336, Photobacterium_phosphoreum_S19_bc15__testmultiplegenomes.RAST.CDS.3548, Photobacterium_phosphoreum_S19_bc15__testmultiplegenomes.RAST.CDS.3549, Photobacterium_phosphoreum_S19_bc15__testmultiplegenomes.RAST.CDS.22, Photobacterium_phosphoreum_S19_bc15__testmultiplegenomes.RAST.CDS.3611, Photobacterium_phosphoreum_S19_bc15__testmultiplegenomes.RAST.CDS.2466, Photobacterium_phosphoreum_S19_bc15__testmultiplegenomes.RAST.CDS.2468, Photobacterium_phosphoreum_S19_bc15__testmultiplegenomes.RAST.CDS.945, Photobacterium_phosphoreum_S19_bc15__testmultiplegenomes.RAST.CDS.1155

Subsystem: Fatty acid biosynthesis